Arginine biosynthesis - Lactococcus garvieae Lg2
KEGG pathway lgv00220
Organism: Lactococcus garvieae Lg2 (Prokaryotes > Bacteria > Bacilli > Lactococcus)
Genes are placed on KEGG's reference pathway by orthology. The organism may not use every step.
Class: Metabolism > Amino acid metabolism

Ornithine-ammonia cycle (module M00978, partly present):
Step 1: Ammonia => L-Glutamine. ATP + L-Glutamate + Ammonia <=> ADP + Orthophosphate + L-Glutamine (R00253, EC 6.3.1.2). Catalysed by glutamine synthetase: LCGL_1910.
Step 2: L-Glutamine => Carbamoyl phosphate. 2 ATP + L-Glutamine + HCO3- + H2O <=> 2 ADP + Orthophosphate + L-Glutamate + Carbamoyl phosphate (R00575, EC 6.3.5.5). Catalysed by carbamoyl-phosphate synthase large subunit: LCGL_1364; carbamoyl-phosphate synthase small subunit: LCGL_1271.
Step 3: Carbamoyl phosphate => L-Citrulline. Carbamoyl phosphate + L-Ornithine <=> Orthophosphate + L-Citrulline (R01398, EC 2.1.3.3). Catalysed by ornithine carbamoyltransferase: LCGL_0090.
Step 4: L-Citrulline => N-(L-Arginino)succinate. Reaction R01954. No gene is listed for this step.
Step 5: N-(L-Arginino)succinate => L-Arginine. Reaction R01086. No gene is listed for this step.
Step 6: L-Arginine => CO2 + Ammonia. Reaction R13308. No gene is listed for this step.

Further reactions:
- Ammonia <=> Carbamoyl phosphate. ATP + Ammonia + HCO3- <=> ADP + Carbamoyl phosphate + H2O (R00150, EC 2.7.2.2). Catalysed by carbamate kinase: LCGL_0092.
- L-Arginine <=> L-Citrulline. L-Arginine + H2O <=> L-Citrulline + Ammonia (R00552, EC 3.5.3.6). Catalysed by arginine deiminase: LCGL_0089.
- L-Glutamine => Ammonia. L-Glutamine + H2O <=> L-Glutamate + Ammonia (R00256, EC 3.5.1.2, 6.3.5.5). Catalysed by carbamoyl-phosphate synthase large subunit: LCGL_1364; carbamoyl-phosphate synthase small subunit: LCGL_1271; phosphoribosylformylglycinamidine synthase subunit PurQ / glutaminase: LCGL_1202.
